Proline degradation in Jiella pelagia HL-NP1

Genome GCF_026898155.1 (Alphaproteobacteria); 1 of 2 orthologous groups present.

- AdhE, Succinate-semialdehyde dehydrogenase (COG1012; EC 1.2.1.16): OH818_RS05715 (WP_268882143.1, 452 aa), OH818_RS05800 (WP_268882156.1, 498 aa), OH818_RS06055 (WP_268882196.1, 786 aa), OH818_RS06470 (WP_268882272.1, 491 aa), OH818_RS14580 (WP_268879337.1, 483 aa), OH818_RS18270 (WP_268879916.1, 499 aa), OH818_RS23475 (WP_268880757.1, 278 aa), OH818_RS24850 (WP_268880915.1, 485 aa)
Not found in this genome: PutA (COG0506)
